Organism: Peptoniphilus faecalis. Proteins placed by automatic annotation (unreviewed entries).

Sub-pathway: 2-oxobutanoate from L-threonine
Step 1 of 1: threonine ammonia-lyase (EC 4.3.1.19). Genes: BIV18_06990 (A0A1U7M0U8)
  L-threonine = 2-oxobutanoate + NH4(+) [RHEA:22108]

Sub-pathway: L-isoleucine from 2-oxobutanoate
Step 1 of 4: acetolactate synthase (EC 2.2.1.6). Genes: BIV18_00350 (A0A1U7LXG6), BIV18_00345 (A0A1U7LXJ1)
  2 pyruvate + H(+) = (2S)-2-acetolactate + CO2 [RHEA:25249]
Step 2 of 4: ketol-acid reductoisomerase (NADP(+)) (EC 1.1.1.86); ketol-acid reductoisomerase [NAD(P)(+)] (EC 1.1.1.383). Genes: ilvC (BIV18_00355, A0A1U7LXU8)
  (2R)-2,3-dihydroxy-3-methylbutanoate + NADP(+) = (2S)-2-acetolactate + NADPH + H(+) [RHEA:22068]
  (2R,3R)-2,3-dihydroxy-3-methylpentanoate + NADP(+) = (S)-2-ethyl-2-hydroxy-3-oxobutanoate + NADPH + H(+) [RHEA:13493]
Step 3 of 4: dihydroxy-acid dehydratase (EC 4.2.1.9). Genes: ilvD (BIV18_00360, A0A1U7LXR5)
  (2R,3R)-2,3-dihydroxy-3-methylpentanoate = (S)-3-methyl-2-oxopentanoate + H2O [RHEA:27694]
  (2R)-2,3-dihydroxy-3-methylbutanoate = 3-methyl-2-oxobutanoate + H2O [RHEA:24809]
Step 4 of 4: branched-chain-amino-acid transaminase (EC 2.6.1.42). Genes: ilvE (BIV18_04820, A0A1U7M009)
  L-valine + 2-oxoglutarate = 3-methyl-2-oxobutanoate + L-glutamate [RHEA:24813]
  L-isoleucine + 2-oxoglutarate = (S)-3-methyl-2-oxopentanoate + L-glutamate [RHEA:24801]
  L-leucine + 2-oxoglutarate = 4-methyl-2-oxopentanoate + L-glutamate [RHEA:18321]

Pathway: L-isoleucine biosynthesis (amino-acid biosynthesis) in Peptoniphilus faecalis.
